Adenosylcobalamin biosynthesis in Vibrio ziniensis

Class: Cofactor biosynthesis. Proteins placed by automatic annotation (unreviewed entries).

Sub-pathway: cob(II)yrinate a,c-diamide from sirohydrochlorin (anaerobic route)
Step 6 of 10: cobalt-precorrin-5B (C(1))-methyltransferase (EC 2.1.1.195). Genes: cbiD (G5S32_07630, A0A6G7CIJ2)
  Co-precorrin-5B + S-adenosyl-L-methionine = Co-precorrin-6A + S-adenosyl-L-homocysteine [RHEA:26285]
Step 10 of 10: cobyrinate a,c-diamide synthase (glutamine-hydrolyzing) (EC 6.3.5.11). Genes: cbiA (G5S32_07645, A0A6G7CIJ5)
  cob(II)yrinate + 2 L-glutamine + 2 ATP + 2 H2O = cob(II)yrinate a,c diamide + 2 L-glutamate + 2 ADP + 2 phosphate + 2 H(+) [RHEA:26289]

Sub-pathway: adenosylcobalamin from cob(II)yrinate a,c-diamide
Step 2 of 7: corrinoid adenosyltransferase (EC 2.5.1.17). Genes: cobO (G5S32_04325, A0A6G7CGP3)
  2 cob(II)yrinate a,c diamide + reduced [electron-transfer flavoprotein] + 2 ATP = 2 adenosylcob(III)yrinate a,c-diamide + 2 triphosphate + oxidized [electron-transfer flavoprotein] + 3 H(+) [RHEA:11528]
  2 cob(II)alamin + reduced [electron-transfer flavoprotein] + 2 ATP = 2 adenosylcob(III)alamin + 2 triphosphate + oxidized [electron-transfer flavoprotein] + 3 H(+) [RHEA:28671]
Step 5 of 7: adenosylcobinamide-phosphate guanylyltransferase (EC 2.7.7.62); adenosylcobinamide kinase (EC 2.7.1.156). Genes: cobU (G5S32_06045, A0A6G7CHJ3), cobU (G5S32_07885, A0A6G7CIL2)
  adenosylcob(III)inamide phosphate + GTP + H(+) = adenosylcob(III)inamide-GDP + diphosphate [RHEA:22712]
  adenosylcob(III)inamide + GTP = adenosylcob(III)inamide phosphate + GDP + H(+) [RHEA:15765]
  adenosylcob(III)inamide + ATP = adenosylcob(III)inamide phosphate + ADP + H(+) [RHEA:15769]
Step 7 of 7: adenosylcobinamide-GDP ribazoletransferase (EC 2.7.8.26). Genes: cobS (G5S32_06040, A0A6G7CHE3), cobS (G5S32_07560, A0A6G7CIH7)
  alpha-ribazole 5'-phosphate + adenosylcob(III)inamide-GDP = adenosylcob(III)alamin 5'-phosphate + GMP + H(+) [RHEA:23560]
  alpha-ribazole + adenosylcob(III)inamide-GDP = adenosylcob(III)alamin + GMP + H(+) [RHEA:16049]

Not placed at a step:
Member: threonine-phosphate decarboxylase (EC 4.1.1.81). Genes: G5S32_07765 (A0A6G7CIG2)
  O-phospho-L-threonine + H(+) = (R)-1-aminopropan-2-yl phosphate + CO2 [RHEA:11492]
Other members. Genes: G5S32_07605 (A0A6G7CI93), cbiN (G5S32_07580, A0A6G7CIC0), G5S32_07625 (A0A6G7CIC5), G5S32_07635 (A0A6G7CID0), cobQ (G5S32_07565, A0A6G7CIE9), G5S32_07620 (A0A6G7CIF8), cobK (G5S32_07600, A0A6G7CIG0), G5S32_07590 (A0A6G7CII5), G5S32_07615 (A0A6G7CII7), G5S32_11865 (A0A6G7CKL9), cobD (G5S32_07640, A0A6G7CM83), cbiM (G5S32_07585, A0A6G7CM97), cobQ (G5S32_19650, A0A6G7CQ40)
